A KEGG organism pathway
Organism: Purpureocillium takamizusanense (Eukaryotes > Fungi > Ascomycetes > Sordariomycetes)
Genes are placed on KEGG's reference pathway by orthology. The organism may not use every step.

## Genes
  JDV02_007998: uncharacterized protein [K11462]
  HAT2 (JDV02_005109): Histone acetyltransferase type B subunit 2 [K10752]
  UBC4 (JDV02_003974): E2 ubiquitin-conjugating enzyme [K06689; EC 2.3.2.23]
  SCON3 (JDV02_001038): E3 ubiquitin ligase complex SCF subunit scon-3 [K03094]
  UBP15 (JDV02_005305): Ubiquitinyl hydrolase 1 [K11838; EC 3.4.19.12]
  RIC1_3 (JDV02_001739): WD40 repeat protein [K03115]
  CKB1 (JDV02_008568): casein kinase 2 regulatory subunit [K03115]
  JDV02_010531: uncharacterized protein [K11805]
  IPI1 (JDV02_009947): rRNA processing protein [K14827]
  SWD3 (JDV02_001306): WD domain protein [K14963]
  RPD3 (JDV02_009151): Histone deacetylase [K06067; EC 3.5.1.98]

This pathway is Polycomb repressive complex - Purpureocillium takamizusanense.
KEGG pathway ptkz03083
Class: Genetic Information Processing > Chromosome
